Phosphotransferase system (PTS) - Paludihabitans sp. MB14-C6
KEGG pathway palm02060
Organism: Paludihabitans sp. MB14-C6 (Prokaryotes > Bacteria > Clostridia > Paludihabitans)
Derived from the reference map by orthology, which does not show that the pathway is active here.
Class: Environmental Information Processing > Membrane transport

Interactions and regulation (reference wiring, genes placed by orthology)
* Key: -> activation, -| inhibition, => induced expression, =| repressed expression, --- binding, -+- dissociation, ..> indirect effect, -/- lost interaction, ... state change.
* ptsP -> RBG61_12835 [ptsH] group (RBG61_12835 [ptsH], RBG61_04760 [ptsH], RBG61_09840 [ptsH], RBG61_09845 [ptsH]) (phosphorylation)
* RBG61_12835 [ptsH] group -> RBG61_04775 [crr]; nagE (phosphorylation)
* RBG61_04775 [crr] is linked to D-Glucose 6-phosphate (relation type not given)
* nagE is linked to N-Acetyl-D-glucosamine 6-phosphate (relation type not given)
* RBG61_04775 [crr] is linked to Maltose 6'-phosphate/D-Glucose 6-phosphate (relation type not given)
* RBG61_04775 [crr] is linked to Arbutin 6-phosphate/Salicin 6-phosphate/6-Phospho-beta-D-glucosyl-(1,4)-D-glucose (relation type not given)
* RBG61_04775 [crr] is linked to N-Acetylmuramic acid 6-phosphate (relation type not given)
* RBG61_04775 [crr] is linked to alpha,alpha'-Trehalose 6-phosphate (relation type not given)
* D-Glucose is linked to RBG61_04775 [crr] (relation type not given)
* RBG61_10730 [fruK] is linked to beta-D-Fructose 1,6-bisphosphate (relation type not given)
* N-Acetyl-D-glucosamine is linked to nagE (relation type not given)
* Maltose/D-Glucose is linked to RBG61_04775 [crr] (relation type not given)
* Arbutin/Salicin/Cellobiose is linked to RBG61_04775 [crr] (relation type not given)
* alpha,alpha-Trehalose is linked to RBG61_04775 [crr] (relation type not given)
* N-Acetylmuramate is linked to RBG61_04775 [crr] (relation type not given)

Genes
* ptsP (RBG61_12840): phosphoenolpyruvate--protein phosphotransferase [K08483; EC 2.7.3.9]
* ptsP (RBG61_04765): phosphoenolpyruvate--protein phosphotransferase [K08483; EC 2.7.3.9]
* RBG61_12835: HPr family phosphocarrier protein [K02784]
* RBG61_04760: HPr family phosphocarrier protein [K02784]
* RBG61_09840: HPr family phosphocarrier protein [K02784]
* RBG61_09845: HPr family phosphocarrier protein [K02784]
* RBG61_04775: PTS glucose transporter subunit IIA [K02777; EC 2.7.1.-]
* nagE (RBG61_12830): N-acetylglucosamine-specific PTS transporter subunit IIBC [K02804; EC 2.7.1.193]
* RBG61_10730: 1-phosphofructokinase family hexose kinase [K00882; EC 2.7.1.56]
